1D-myo-inositol hexakisphosphate biosynthesis V (from Ins(1,3,4)P3)

Organism: Zea mays Oh43
Source: MaizeGDB_E2P2_Oh43 E2P2 pathway table (computationally predicted pathway/genome database)

Reaction steps:
1. D-myo-inositol (1,3,4)-trisphosphate + ATP => H+ + D-myo-inositol (1,3,4,6)-tetrakisphosphate + ADP (EC 2.7.1.159; 2.7.1.133-RXN)
   no enzyme is linked to this step in the database
2. D-myo-inositol (1,3,4,6)-tetrakisphosphate + ATP => H+ + D-myo-inositol 1,3,4,5,6-pentakisphosphate + ADP (EC 2.7.1.140; 2.7.1.140-RXN)
   enzyme: inositol-tetrakisphosphate 5-kinase, encoded by Zm00039ab076600, Zm00039ab144290, Zm00039ab201990, Zm00039ab215490, Zm00039ab247620, Zm00039ab309660, Zm00039ab404680
3. D-myo-inositol (1,3,4)-trisphosphate + ATP => H+ + D-myo-inositol (1,3,4,5)-tetrakisphosphate + ADP (EC 2.7.1.159; 2.7.1.139-RXN)
   enzyme: inositol-1,3,4-trisphosphate 5/6-kinase, encoded by Zm00039ab024920, Zm00039ab025830, Zm00039ab056320, Zm00039ab056830, Zm00039ab162760, Zm00039ab182560, Zm00039ab189870, Zm00039ab193130, Zm00039ab215480, Zm00039ab220490, Zm00039ab246230, Zm00039ab274010, Zm00039ab320850, Zm00039ab325380, Zm00039ab384390, Zm00039ab407410, Zm00039ab425580
4. D-myo-inositol (1,3,4,5)-tetrakisphosphate + ATP => H+ + D-myo-inositol 1,3,4,5,6-pentakisphosphate + ADP (EC 2.7.1.151; RXN-7184)
   enzyme: inositol-polyphosphate multikinase, encoded by Zm00039ab076600, Zm00039ab144290, Zm00039ab201990, Zm00039ab215490, Zm00039ab247620, Zm00039ab309660, Zm00039ab404680
5. ATP + D-myo-inositol 1,3,4,5,6-pentakisphosphate => ADP + phytate + H+ (EC 2.7.1.158; RXN-7163)
   enzyme: inositol-pentakisphosphate 2-kinase, encoded by Zm00039ab067880, Zm00039ab442230
   follows step 2

Genes (26): Zm00039ab076600, Zm00039ab144290, Zm00039ab201990, Zm00039ab215490, Zm00039ab247620, Zm00039ab309660, Zm00039ab404680, Zm00039ab024920, Zm00039ab025830, Zm00039ab056320, Zm00039ab056830, Zm00039ab162760, Zm00039ab182560, Zm00039ab189870, Zm00039ab193130, Zm00039ab215480, Zm00039ab220490, Zm00039ab246230, Zm00039ab274010, Zm00039ab320850, Zm00039ab325380, Zm00039ab384390, Zm00039ab407410, Zm00039ab425580, Zm00039ab067880, Zm00039ab442230

Identifier: PWY-6554
Synonyms: phytate biosynthesis
Pathway class: Phytate Biosynthesis
Linked pathways: phytate -> inositol diphosphates biosynthesis
Evidence in the reference record: computational

Summary (from the reference record of this pathway):
Summary from MetaCyc: General Background 1D-myo-inositol 1,2,3,4,5,6-hexakisphosphate (phytate, phytic acid) is one of the most prevalent forms of phosphorylated inositols in the eukaryotic cell, with a total concentration of 15-100 μM [PMID 3426614, 1684044, 8435066]. It's cellular distribution is not completely known - some of it is soluble, some is "wall-papered" around membranes, while some is bound to proteins [PMID 9838040]. In plant seeds, large amount of phytate are complexed with cations and deposited as globular inclusions in membrane-bound storage bodies [PMID 15700415]. The compound has been proposed to have a number of signaling roles, including regulation of insulin exocytosis [PMID 9114007], regulation of nuclear mRNA export [PMID 10390371, 10683435], binding of the clathrin assembly proteins AP2 and AP3 [PMID 1849645, 1371119], inhibition of clathrin cage assembly [PMID 7814377, 7829485], and inhibition of serine and threonine protein phosphatases that are thought to regulate L-type Ca2+ channels [PMID 9334307]. About This Pathway In plant cells phytate serves as a storage form of myo-inositol, phosphate and mineral nutrients for utilization during seed germination and seedling growth. It is deposited within single-membrane storage organelles referred to as protein bodies and is usually present as mixed complexes with different cations, including K+, Mg2+, Ca2+, Fe2+, and Zn2+, known as phytin [PMID 11590064, 8744268]. Although phytin only makes up about 1% of the seed weight, it may contain up to 80% of the total seed phosphorus [PMID 15700415]. Phytate is also present in other plant tissues and organs such as pollen, roots, tuber and turions in smaller quantities [PMID 14568069]. One phytate biosynthetic pathway found in plants proceeds from D-myo-inositol (1,4,5)-trisphosphate (produced by phospholipase C) as described in 1D-myo-inositol hexakisphosphate biosynthesis I (from Ins(1,4,5)P3) by a series of successive phosphorylations carried out by only two enzymes. A second, indirect pathway, has been suggested to occur via D-myo-inositol (1,3,4)-trisphosphate. The pathway is indirect because D-myo-inositol (1,3,4)-trisphosphate itself is produced from D-myo-inositol (1,4,5)-trisphosphate (see D-myo-inositol (1,3,4)-trisphosphate biosynthesis). However, once formed, D-myo-inositol (1,3,4)-trisphosphate can be phosphorylated by inositol-tetrakisphosphate 1-kinase [multifunctional] (AT5G16760.1), an enzyme that does not recognize D-myo-inositol (1,4,5)-trisphosphate as substrate [PMID 14568069]. The products of AT5G16760.1 are then phosphorylated further by the same enzymes used in 1D-myo-inositol hexakisphosphate biosynthesis I (from Ins(1,4,5)P3).
